Selenocysteinyl-tRNA(Sec) biosynthesis in Candidatus Phytoplasma phoenicium

Class: Aminoacyl-tRNA biosynthesis. Proteins placed by automatic annotation (unreviewed entries).

Sub-pathway: L-seryl-tRNA(Sec) from L-serine and tRNA(Sec)
Step 1 of 1: serine--tRNA ligase (EC 6.1.1.11). Genes: serS (AlmWB_03210, A0A0L0MIF1), serS (C6B37_01145, A0A2S8NUV7)
  tRNA(Sec) + L-serine + ATP = L-seryl-tRNA(Sec) + AMP + diphosphate + H(+) [RHEA:42580]
  tRNA(Ser) + L-serine + ATP = L-seryl-tRNA(Ser) + AMP + diphosphate + H(+) [RHEA:12292]
